Coenzyme F0 biosynthesis in Streptomyces showdoensis

Class: Cofactor biosynthesis. Proteins placed by automatic annotation (unreviewed entries).

Member: 5-amino-6-(D-ribitylamino)uracil--L-tyrosine 4-hydroxyphenyl transferase (EC 2.5.1.147); 7,8-didemethyl-8-hydroxy-5-deazariboflavin synthase (EC 4.3.1.32). Genes: fbiC (VO63_07680, A0A2P2GSG8)
  5-amino-6-(D-ribitylamino)uracil + L-tyrosine + S-adenosyl-L-methionine = 5-amino-5-(4-hydroxybenzyl)-6-(D-ribitylimino)-5,6-dihydrouracil + 2-iminoacetate + 5'-deoxyadenosine + L-methionine + H(+) [RHEA:55200]
  5-amino-5-(4-hydroxybenzyl)-6-(D-ribitylimino)-5,6-dihydrouracil + S-adenosyl-L-methionine = 7,8-didemethyl-8-hydroxy-5-deazariboflavin + 5'-deoxyadenosine + L-methionine + NH4(+) + H(+) [RHEA:55204]
